Phenylalanine metabolism - Pseudomonas rhizophila
KEGG pathway prhz00360
Organism: Pseudomonas rhizophila (Prokaryotes > Bacteria > other Gammaproteobacteria > Pseudomonas)
Projected from a reference pathway through KEGG orthologs, so not all of it need apply to this organism.
Class: Metabolism > Amino acid metabolism

## Reactions
- trans-Cinnamate => cis-3-(3-Carboxyethenyl)-3,5-cyclohexadiene-1,2-diol. trans-Cinnamate + Oxygen + NADH + H+ <=> cis-3-(3-Carboxyethenyl)-3,5-cyclohexadiene-1,2-diol + NAD+ (R06783, EC 1.14.12.19). Catalysed by 3-phenylpropionate/trans-cinnamate dioxygenase ferredoxin reductase component: CRX69_19955; 3-phenylpropionate/trans-cinnamate dioxygenase ferredoxin component: CRX69_19950.
- 5-Carboxy-2-pentenoyl-CoA => (3S)-3-Hydroxyadipyl-CoA. 5-Carboxy-2-pentenoyl-CoA + H2O <=> (3S)-3-Hydroxyadipyl-CoA (R06942, EC 4.2.1.17). Catalysed by enoyl-CoA hydratase: CRX69_17690.
- Phenylpropanoate => cis-3-(Carboxy-ethyl)-3,5-cyclo-hexadiene-1,2-diol. Phenylpropanoate + Oxygen + NADH + H+ <=> cis-3-(Carboxy-ethyl)-3,5-cyclo-hexadiene-1,2-diol + NAD+ (R06782, EC 1.14.12.19). Catalysed by 3-phenylpropionate/trans-cinnamate dioxygenase ferredoxin reductase component: CRX69_19955; 3-phenylpropionate/trans-cinnamate dioxygenase ferredoxin component: CRX69_19950.
- Phenylpyruvate <=> L-Phenylalanine. L-Phenylalanine + 2-Oxoglutarate <=> Phenylpyruvate + L-Glutamate (R00694, EC 2.6.1.1, 2.6.1.57, 2.6.1.9). Catalysed by aspartate aminotransferase: CRX69_12410; histidinol-phosphate aminotransferase: CRX69_08510, CRX69_12975; aromatic-amino-acid transaminase: CRX69_14320.
- D-Phenylalanine => Phenylpyruvate. D-Phenylalanine + H2O + Quinone <=> Phenylpyruvate + Ammonia + Hydroquinone (R01374, EC 1.4.5.1). Catalysed by D-amino-acid dehydrogenase: CRX69_00275.
- Phenylpyruvate => 2-Hydroxyphenylacetate. Phenylpyruvate + Oxygen <=> 2-Hydroxyphenylacetate + CO2 (R01372, EC 1.13.11.27). Catalysed by 4-hydroxyphenylpyruvate dioxygenase: hppD (CRX69_20310).
- Phenylacetaldehyde <=> Phenylacetic acid. Phenylacetaldehyde + NAD+ + H2O <=> Phenylacetic acid + NADH + H+ (R02536, EC 1.2.1.39). Catalysed by phenylacetaldehyde dehydrogenase: CRX69_05635.
- 2-Phenylacetamide => Phenylacetic acid. 2-Phenylacetamide + H2O <=> Phenylacetic acid + Ammonia (R02540, EC 3.5.1.4). Catalysed by amidase: CRX69_10025, CRX69_17050, CRX69_20845, amiE (CRX69_21685).
- L-Phenylalanine => 2-Phenylacetamide. L-Phenylalanine + Oxygen <=> 2-Phenylacetamide + CO2 (R00698, EC 1.11.1.21). Catalysed by catalase-peroxidase: katG (CRX69_07750).
- Phenethylamine <=> Phenylacetaldehyde. Phenethylamine + Oxygen + H2O <=> Phenylacetaldehyde + Ammonia + Hydrogen peroxide (R02613, EC 1.4.3.4). Catalysed by monoamine oxidase: CRX69_24605.
- L-Phenylalanine => L-Tyrosine. Tetrahydrobiopterin + L-Phenylalanine + Oxygen <=> Dihydrobiopterin + L-Tyrosine + H2O (R01795, EC 1.14.16.1). Catalysed by phenylalanine-4-hydroxylase: CRX69_12420.
